Organism: Micromonospora palomenae. Proteins placed by automatic annotation (unreviewed entries).

Sub-pathway: (S)-tetrahydrodipicolinate from L-aspartate
Step 1 of 4: aspartate kinase (EC 2.7.2.4). Genes: FHX75_121415 (A0A561WG74)
  L-aspartate + ATP = 4-phospho-L-aspartate + ADP [RHEA:23776]
Step 2 of 4: aspartate-semialdehyde dehydrogenase (EC 1.2.1.11). Genes: asd (FHX75_13363, A0A561VNY7), asd (FHX75_121416, A0A561WG79)
  L-aspartate 4-semialdehyde + phosphate + NADP(+) = 4-phospho-L-aspartate + NADPH + H(+) [RHEA:24284]
Step 3 of 4: 4-hydroxy-tetrahydrodipicolinate synthase (EC 4.3.3.7). Genes: dapA (FHX75_1437, A0A561VJB6)
  L-aspartate 4-semialdehyde + pyruvate = (2S,4S)-4-hydroxy-2,3,4,5-tetrahydrodipicolinate + H2O + H(+) [RHEA:34171]
Step 4 of 4: 4-hydroxy-tetrahydrodipicolinate reductase (EC 1.17.1.8). Genes: dapB (FHX75_1422, A0A561VJD6)
  (S)-2,3,4,5-tetrahydrodipicolinate + NAD(+) + H2O = (2S,4S)-4-hydroxy-2,3,4,5-tetrahydrodipicolinate + NADH + H(+) [RHEA:35323]
  (S)-2,3,4,5-tetrahydrodipicolinate + NADP(+) + H2O = (2S,4S)-4-hydroxy-2,3,4,5-tetrahydrodipicolinate + NADPH + H(+) [RHEA:35331]

Sub-pathway: LL-2,6-diaminopimelate from (S)-tetrahydrodipicolinate (succinylase route)
Step 1 of 3: 2,3,4,5-tetrahydropyridine-2,6-dicarboxylate N-succinyltransferase (EC 2.3.1.117). Genes: dapD (FHX75_1381, A0A561VN79)
  (S)-2,3,4,5-tetrahydrodipicolinate + succinyl-CoA + H2O = (S)-2-succinylamino-6-oxoheptanedioate + CoA [RHEA:17325]

Sub-pathway: DL-2,6-diaminopimelate from LL-2,6-diaminopimelate
Step 1 of 1: diaminopimelate epimerase (EC 5.1.1.7). Genes: dapF (FHX75_1494, A0A561VJH7)
  (2S,6S)-2,6-diaminopimelate = meso-2,6-diaminopimelate [RHEA:15393]

Sub-pathway: L-lysine from DL-2,6-diaminopimelate
Step 1 of 1: diaminopimelate decarboxylase (EC 4.1.1.20). Genes: lysA (FHX75_13240, A0A561VNM8)
  meso-2,6-diaminopimelate + H(+) = L-lysine + CO2 [RHEA:15101]

Pathway: L-lysine biosynthesis via DAP pathway (amino-acid biosynthesis) in Micromonospora palomenae.
